Pyridoxal 5'-phosphate salvage in Mycobacterium arosiense ATCC BAA-1401 = DSM 45069

Class: Cofactor metabolism. Proteins placed by automatic annotation (unreviewed entries).

Sub-pathway: pyridoxal 5'-phosphate from pyridoxine 5'-phosphate
Step 1 of 1: pyridoxal 5'-phosphate synthase (EC 1.4.3.5). Genes: pdxH (BST14_08985, A0A1W9ZL34)
  pyridoxine 5'-phosphate + O2 = pyridoxal 5'-phosphate + H2O2 [RHEA:15149]
  pyridoxamine 5'-phosphate + O2 + H2O = pyridoxal 5'-phosphate + H2O2 + NH4(+) [RHEA:15817]
